A KEGG organism pathway
Organism: Leptospira mayottensis (Prokaryotes > Bacteria > Spirochaetota > Leptospira)
Derived from the reference map by orthology, which does not show that the pathway is active here.

Reaction sequence 1:
1) 3-Phospho-D-glycerate => 3-Phosphonooxypyruvate. 3-Phospho-D-glycerate + NAD+ <=> 3-Phosphonooxypyruvate + NADH + H+ (R01513, EC 1.1.1.95). Catalysed by D-3-phosphoglycerate dehydrogenase / 2-oxoglutarate reductase: DPV73_15245.
2) 3-Phosphonooxypyruvate => O-Phospho-L-serine. O-Phospho-L-serine + 2-Oxoglutarate <=> 3-Phosphonooxypyruvate + L-Glutamate (R04173, EC 2.6.1.52). Catalysed by phosphoserine aminotransferase: DPV73_06935.
3) O-Phospho-L-serine => L-Serine. O-Phospho-L-serine + H2O <=> L-Serine + Orthophosphate (R00582, EC 3.1.3.3). Catalysed by phosphoserine phosphatase: serB (DPV73_13715).

Further reactions:
* Glycine => L-Serine. 5,10-Methylenetetrahydrofolate + Glycine + H2O <=> Tetrahydrofolate + L-Serine (R00945, EC 2.1.2.1). Catalysed by glycine hydroxymethyltransferase: glyA (DPV73_17170).
* D-Glycerate => 2-Phospho-D-glycerate. D-Glycerate + ATP <=> 2-Phospho-D-glycerate + ADP (R08572, EC 2.7.1.165). Catalysed by glycerate 2-kinase: DPV73_12085.
* 2-Phospho-D-glycerate <=> Phosphoenolpyruvate. 2-Phospho-D-glycerate <=> Phosphoenolpyruvate + H2O (R00658, EC 4.2.1.11). Catalysed by enolase 1/2/3: DPV73_12875.
* Oxaloacetate => (S)-Malate. (S)-Malate + NAD+ <=> Oxaloacetate + NADH + H+ (R00342, EC 1.1.1.37). Catalysed by malate dehydrogenase: DPV73_13685.
* Acetate <=> Acetyl-CoA. ATP + Acetate + CoA <=> AMP + Diphosphate + Acetyl-CoA (R00235, EC 6.2.1.1). Catalysed by acetyl-CoA synthetase: acs (DPV73_05850).
* (2R)-3-Sulfolactate => 3-Sulfopyruvate. (2R)-3-Sulfolactate + NAD+ <=> 3-Sulfopyruvate + NADH + H+ (R07136, EC 1.1.1.37). Catalysed by malate dehydrogenase: DPV73_13685.
* Glycerone phosphate <=> D-Fructose 1,6-bisphosphate. D-Fructose 1,6-bisphosphate <=> Glycerone phosphate + D-Glyceraldehyde 3-phosphate (R01068, EC 4.1.2.13). Catalysed by fructose-bisphosphate aldolase, class I: DPV73_16165.
* D-Fructose 1,6-bisphosphate => D-Fructose 6-phosphate. D-Fructose 1,6-bisphosphate + H2O <=> D-Fructose 6-phosphate + Orthophosphate (R00762, EC 3.1.3.11). Catalysed by fructose-1,6-bisphosphatase I: DPV73_14015.
* D-Fructose 6-phosphate => D-Fructose 1,6-bisphosphate. ATP + D-Fructose 6-phosphate <=> ADP + D-Fructose 1,6-bisphosphate (R00756, EC 2.7.1.11). Catalysed by 6-phosphofructokinase 1: DPV73_18620.
* L-Serine => 5,10-Methylenetetrahydromethanopterin. L-Serine + 5,6,7,8-Tetrahydromethanopterin <=> 5,10-Methylenetetrahydromethanopterin + Glycine + H2O (R09099, EC 2.1.2.1). Catalysed by glycine hydroxymethyltransferase: glyA.
* 2-Phospho-D-glycerate <=> 3-Phospho-D-glycerate (R01518, EC 5.4.2.12). Catalysed by 2,3-bisphosphoglycerate-independent phosphoglycerate mutase: DPV73_06285.

Name of this pathway: Methane metabolism - Leptospira mayottensis
KEGG pathway lmay00680
Class: Metabolism > Energy metabolism

Methane is metabolized principally by methanotrophs and methanogens in the global carbon cycle. Methanotrophs consume methane as the only source of carbon, while methanogens produce methane as a metabolic byproduct. Methylotrophs, which are microorganisms that can obtain energy for growth by oxidizing one-carbon compounds, such as methanol and methane, are situated between methanotrophs and methanogens. Methanogens can obtain energy for growth by converting a limited number of substrates to methane under anaerobic conditions. Three types of methanogenic pathways are known: CO2 to methane, methanol to methane, and acetate to methane. Methanogens use 2-mercaptoethanesulfonate (CoM; coenzyme M) as the terminal methyl carrier in methanogenesis and have four enzymes for CoM biosynthesis. Coenzyme B-Coenzyme M heterodisulfide reductase (Hdr), requiring for the final reaction steps of methanogenic pathway, is divided into two types: cytoplasmic HdrABC in most methanogens and membrane-bound HdrED in Methanosarcina species. In methanotrophs and methyltrophs methane is oxidized to form formaldehyde, which is at the diverging point for further oxidation to CO2 for energy source and assimilation for biosynthesis. There are three pathways that convert formaldehyde to C2 or C3 compounds: serine pathway, ribulose monophosphate pathway, and xylulose monophosphate pathway. The first two pathways are found in prokaryotes and the third is found in yeast. As a special case of methylotrophs, various amines can be used as carbon sources in trimethylamine metabolism.

Modules complete in this genome:
* Serine biosynthesis, glycerate-3P => serine (M00020)
